Organism: Manihot esculenta
Source: MapMan bin assignment (MapMan store resource 540)

Genes assigned to this bin (5):
LOC110610740 LOC110602474 LOC110627912 LOC110605642 LOC110604162

MapMan bin: Cytoskeleton organisation > endoplasmic reticulum-cytoskeleton-plasma membrane interface > contact site modulator (VST)
Identifier: 20.7.3
Parent bin: Cytoskeleton organisation > endoplasmic reticulum-cytoskeleton-plasma membrane interface
